Organism: Malus domestica
Source: MapMan bin assignment (PLAZA 5.0)

Genes assigned to this bin (2):
- MD14G1237600
- MD06G1228400

MapMan bin: Cellular respiration > oxidative phosphorylation > cytochrome c oxidase complex > accessory assembly components > component SURF1
Identifier: 2.4.5.2.8
Parent bin: Cellular respiration > oxidative phosphorylation > cytochrome c oxidase complex > accessory assembly components
